Organism: Arabidopsis thaliana
Source: PlantRegMap
Method: promoter scan with the factor's binding motif, no further support

Genes with the motif in their promoter (171):
AAE15, ABCE1, ABCG18, ACA9, AGAL2, ARF20, AT1G06540, AT1G07690, AT1G09290, AT1G18060, AT1G19190, AT1G23140, AT1G23149, AT1G23150, AT1G23300, AT1G23940, AT1G26090, AT1G31270, AT1G33030, AT1G33970, AT1G34042, AT1G36960, AT1G43320, AT1G44191, AT1G47770,
AT1G54950, AT1G64610, AT1G69890, AT1G74010, AT1G76705, AT2G01023, AT2G06002, AT2G07674, AT2G07745, AT2G07773, AT2G18917, AT2G21360, AT2G24615, AT2G29040, AT2G29360, AT2G30105, AT2G36885, AT2G46560, AT2G46620, AT3G09010, AT3G11470, AT3G13280, AT3G15450, AT3G15900, AT3G16840,
AT3G22020, AT3G22050, AT3G24780, AT3G41761, AT3G42786, AT3G44115, AT3G44170, AT3G44230, AT3G45910, AT3G46086, AT3G47010, AT3G47020, AT3G47965, AT3G48060, AT3G49460, AT3G49510, AT3G53140, AT3G56360, AT3G57730, AT3G60770, AT4G01180, AT4G01230, AT4G03630, AT4G08910, AT4G10596,
AT4G14000, AT4G17070, AT4G20210, AT4G20220, AT4G22505, AT4G23590, AT4G26675, AT4G26680, AT4G31680, AT4G31690, AT4G32350, AT4G34330, AT4G36420, AT4G37685, AT4G40045, AT5G05120, AT5G07340, AT5G13970, AT5G14410, AT5G20390, AT5G22150, AT5G22590, AT5G24180, AT5G24220, AT5G25752,
AT5G38400, AT5G48205, AT5G49320, AT5G52670, AT5G52950, AT5G52960, AT5G53090, AT5G53410, AT5G66900, ATMG00910, ATMG01020, atp1, BGAL1, BSL3, CHAT, CHX24, CWLP, DAW1, DAZ1, DOF6, DRIP1, EID1, ERF2, ERS, FER4,
GAS41, GLYI7, GolS1, GulLO1, HAF01, HGO, HHP4, HY2, IMD3, LCR35, LCR7, LCV3, LPD1, MAKR4, MEE29, MGDC, MIRO1, MKK3, MYB28, NAC1, NACA2, NACA5, OPT3, PANC, PGM2,
PLL3, PSAD-1, PTAC17, RCE1, ROPGEF1, RPA70D, SDH1-2, SPS1F, STY17, SWP, TBL22, TMN6, TPS21, U2.2, UGT75B2, UPF3, VCR, WNK6, XIC, XXT4, ZIP8

Regulon: RAP2.7 targets
Transcription factor gene: AT2G28550
Family: AP2
Product: uncharacterized protein
